Organism: Pseudofrankia inefficax. Proteins placed by automatic annotation (unreviewed entries).

Sub-pathway: (S)-malate from fumarate
Step 1 of 1: fumarate hydratase (EC 4.2.1.2). Genes: fumC (FraEuI1c_0691, E3ITL2)
  (S)-malate = fumarate + H2O [RHEA:12460]

Sub-pathway: isocitrate from oxaloacetate
Step 1 of 2: citrate synthase (unknown stereospecificity) (EC 2.3.3.16); citrate (Si)-synthase (EC 2.3.3.1). Genes: FraEuI1c_7093 (E3IYI7), FraEuI1c_3017 (E3JBM2)
  oxaloacetate + acetyl-CoA + H2O = citrate + CoA + H(+) [RHEA:16845]
Step 2 of 2: aconitate hydratase (EC 4.2.1.3). Genes: FraEuI1c_2259 (E3IZ15)
  citrate = D-threo-isocitrate [RHEA:10336]

Sub-pathway: succinyl-CoA from 2-oxoglutarate (dehydrogenase route)
Step 1 of 1: dihydrolipoyllysine-residue succinyltransferase (EC 2.3.1.61); oxoglutarate dehydrogenase (succinyl-transferring) (EC 1.2.4.2). Genes: FraEuI1c_0822 (E3IW58)
  N(6)-[(R)-dihydrolipoyl]-L-lysyl-[protein] + succinyl-CoA = N(6)-[(R)-S(8)-succinyldihydrolipoyl]-L-lysyl-[protein] + CoA [RHEA:15213]
  N(6)-[(R)-lipoyl]-L-lysyl-[protein] + 2-oxoglutarate + H(+) = N(6)-[(R)-S(8)-succinyldihydrolipoyl]-L-lysyl-[protein] + CO2 [RHEA:12188]

Sub-pathway: succinate from succinyl-CoA (ligase route)
Step 1 of 1: succinate--CoA ligase (ADP-forming) (EC 6.2.1.5); succinate--CoA ligase (GDP-forming) (EC 6.2.1.4). Genes: sucD (FraEuI1c_6160, E3J239), sucC (FraEuI1c_6161, E3J240)
  succinate + ATP + CoA = succinyl-CoA + ADP + phosphate [RHEA:17661]
  GTP + succinate + CoA = succinyl-CoA + GDP + phosphate [RHEA:22120]

Not placed at a step:
Other members. Genes: FraEuI1c_7095 (E3IYI9), FraEuI1c_2897 (E3J944), FraEuI1c_3018 (E3JBM3)

Pathway: tricarboxylic acid cycle (carbohydrate metabolism) in Pseudofrankia inefficax.
